Organism: Ananas comosus
Source: PineappleCyc enzyme list, placed on PMN pathways by enzyme name (computationally predicted pathway/genome database)

Steps:
1. S-adenosyl-L-methionine + O-phosphoethanolamine => H+ + S-adenosyl-L-homocysteine + N-methylethanolamine phosphate (EC 2.1.1.103)
   enzyme: phosphoethanolamine N-methyltransferase, encoded by Aco010128, Aco002360, Aco018336, Aco007743, Aco027042, Aco015431
2. S-adenosyl-L-methionine + N-methylethanolamine phosphate => H+ + N-dimethylethanolamine phosphate + S-adenosyl-L-homocysteine (EC 2.1.1.103)
   no enzyme is linked to this step in the database
3. H+ + N-dimethylethanolamine phosphate + CTP => CDP-N-dimethylethanolamine + diphosphate (EC 2.7.7)
   no enzyme is linked to this step in the database
4. CDP-N-dimethylethanolamine + a 1,2-diacyl-sn-glycerol => a phosphatidyl-N-dimethylethanolamine + CMP + H+ (EC 2.7.8)
   no enzyme is linked to this step in the database
5. S-adenosyl-L-methionine + a phosphatidyl-N-dimethylethanolamine => a phosphatidylcholine + S-adenosyl-L-homocysteine + H+ (EC 2.1.1.71)
   no enzyme is linked to this step in the database

Genes (6): Aco010128, Aco002360, Aco018336, Aco007743, Aco027042, Aco015431

Pathway name: phosphatidylcholine biosynthesis IV

Identifier: PWY4FS-4
Pathway class: Phosphatidylcholine Biosynthesis
Evidence in the reference record: experimental
References: PMID 7998981, 16666464, 16666397

Summary (from the reference record of this pathway):
Phosphatidylcholine is one of the major constituents of membrane phospholipids (see superpathway of phospholipid biosynthesis II (plants)). The phosphatidylcholine biosynthetic pathways vary among different organisms. There are at least four alternative routes have been reported in plants. Two additional routes were reported in animals[PMID 438165] and bacteria[PMID 10858449]. 1) The Kennedy pathway (phosphatidylcholine biosynthesis I) depends on choline kinase and on the availability of choline. 2) The second pathway (phosphatidylcholine biosynthesis II) depends on three consecutive N-methylation steps that are carried out on phospho-bases, phosphoethanolamine, phospho-N-methylethanolamine, and phospho-N-dimethylethanolamine. 3) The third pathway (phosphatidylcholine biosynthesis IV) depends on an initial N-methylation with phospho-base phosphoethanolamine, and followed by two downstream N-methylations on phosphatidyl-bases, phosphatidyl-N-methylethanolamine and phosphatidyl-N-dimethylethanolamine. In plants, phosphatidyl-N-methylethanolamine is believed to be derived from CDP-methylethanolamine, whereas in animals, it is a direct methylation product from phosphatidylethanolamine[PMID 438165]. 4) The forth pathway (depicted here) depends on two N-methylations with phospho-base phosphoethanolamine and phospho-N-methylethanolamine, followed by a downstream N-methylation on phosphatidyl-base phosphatidyl-N-dimethylethanolamine. Radio tracer experiments with crude cell extracts suggested such a pathway in carrot[PMID 16666464] and in olive[PMID 7998981].
